# Valine, leucine and isoleucine biosynthesis - Hungateiclostridiaceae bacterium KB18
KEGG pathway ruk00290
Organism: Hungateiclostridiaceae bacterium KB18 (Prokaryotes > Bacteria > Clostridia > unclassified Oscillospiraceae)
Genes are placed on KEGG's reference pathway by orthology. The organism may not use every step.
Class: Metabolism > Amino acid metabolism

Valine/isoleucine biosynthesis, pyruvate => valine / 2-oxobutanoate => isoleucine (module M00019, complete in this genome)
Step 1: Pyruvate => (S)-2-Acetolactate. (S)-2-Acetolactate + CO2 <=> 2 Pyruvate (R00226, EC 2.2.1.6). Catalysed by acetolactate synthase I/II/III large subunit: A4V00_04395, A4V00_18180; acetolactate synthase I/III small subunit: A4V00_04400, A4V00_18185.
Step 2: (S)-2-Acetolactate <=> 3-Hydroxy-3-methyl-2-oxobutanoic acid (R05071, EC 1.1.1.86). Catalysed by ketol-acid reductoisomerase: A4V00_04410.
Step 3: 3-Hydroxy-3-methyl-2-oxobutanoic acid <=> (R)-2,3-Dihydroxy-3-methylbutanoate. (R)-2,3-Dihydroxy-3-methylbutanoate + NADP+ <=> 3-Hydroxy-3-methyl-2-oxobutanoic acid + NADPH + H+ (R04440, EC 1.1.1.86). Catalysed by ketol-acid reductoisomerase: A4V00_04410.
  Alternative to steps 2-3: (S)-2-Acetolactate => (R)-2,3-Dihydroxy-3-methylbutanoate. (R)-2,3-Dihydroxy-3-methylbutanoate + NADP+ <=> (S)-2-Acetolactate + NADPH + H+ (R04439, EC 1.1.1.86). Catalysed by ketol-acid reductoisomerase: A4V00_04410.
Step 4: (R)-2,3-Dihydroxy-3-methylbutanoate => 3-Methyl-2-oxobutanoic acid. (R)-2,3-Dihydroxy-3-methylbutanoate <=> 3-Methyl-2-oxobutanoic acid + H2O (R04441, EC 4.2.1.9). Catalysed by dihydroxy-acid dehydratase: A4V00_04425, A4V00_06885.
Step 5: 3-Methyl-2-oxobutanoic acid => L-Valine. L-Valine + 2-Oxoglutarate <=> 3-Methyl-2-oxobutanoic acid + L-Glutamate (R01214, EC 2.6.1.42). Catalysed by branched-chain amino acid aminotransferase: A4V00_06390.
Step 6: New starting compound: 2-Oxobutanoate => (S)-2-Aceto-2-hydroxybutanoate. Pyruvate + 2-Oxobutanoate <=> (S)-2-Aceto-2-hydroxybutanoate + CO2 (R08648, EC 2.2.1.6). Catalysed by acetolactate synthase I/II/III large subunit: A4V00_04395, A4V00_18180; acetolactate synthase I/III small subunit: A4V00_04400, A4V00_18185.
Step 7: (S)-2-Aceto-2-hydroxybutanoate <=> (R)-3-Hydroxy-3-methyl-2-oxopentanoate (R05069, EC 1.1.1.86). Catalysed by ketol-acid reductoisomerase: A4V00_04410.
Step 8: (R)-3-Hydroxy-3-methyl-2-oxopentanoate <=> (R)-2,3-Dihydroxy-3-methylpentanoate. (R)-2,3-Dihydroxy-3-methylpentanoate + NADP+ <=> (R)-3-Hydroxy-3-methyl-2-oxopentanoate + NADPH + H+ (R05068, EC 1.1.1.86). Catalysed by ketol-acid reductoisomerase: A4V00_04410.
Step 9: (R)-2,3-Dihydroxy-3-methylpentanoate => (S)-3-Methyl-2-oxopentanoic acid. (R)-2,3-Dihydroxy-3-methylpentanoate <=> (S)-3-Methyl-2-oxopentanoic acid + H2O (R05070, EC 4.2.1.9). Catalysed by dihydroxy-acid dehydratase: A4V00_04425, A4V00_06885.
Step 10: (S)-3-Methyl-2-oxopentanoic acid => L-Isoleucine. L-Isoleucine + 2-Oxoglutarate <=> (S)-3-Methyl-2-oxopentanoic acid + L-Glutamate (R02199, EC 2.6.1.42). Catalysed by branched-chain amino acid aminotransferase: A4V00_06390.

Leucine biosynthesis, 2-oxoisovalerate => 2-oxoisocaproate (module M00432, complete in this genome)
Step 1: 3-Methyl-2-oxobutanoic acid + Acetyl-CoA => alpha-Isopropylmalate. alpha-Isopropylmalate + CoA <=> Acetyl-CoA + 3-Methyl-2-oxobutanoic acid + H2O (R01213, EC 2.3.3.13). Catalysed by 2-isopropylmalate synthase: A4V00_07360.
Step 2: alpha-Isopropylmalate <=> (2R,3S)-3-Isopropylmalate. alpha-Isopropylmalate <=> 2-Isopropylmaleate + H2O (R03968, EC 4.2.1.33). Catalysed by 3-isopropylmalate/(R)-2-methylmalate dehydratase large subunit: A4V00_11975; 3-isopropylmalate/(R)-2-methylmalate dehydratase small subunit: A4V00_11955. Then: (2R,3S)-3-Isopropylmalate <=> 2-Isopropylmaleate + H2O (R04001, EC 4.2.1.33). Catalysed by 3-isopropylmalate/(R)-2-methylmalate dehydratase large subunit: A4V00_11975; 3-isopropylmalate/(R)-2-methylmalate dehydratase small subunit: A4V00_11955.
Step 3: (2R,3S)-3-Isopropylmalate => 4-Methyl-2-oxopentanoate. (2R,3S)-3-Isopropylmalate + NAD+ <=> (2S)-2-Isopropyl-3-oxosuccinate + NADH + H+ (R04426, EC 1.1.1.85). Catalysed by 3-isopropylmalate dehydrogenase: A4V00_11800. Then: 4-Methyl-2-oxopentanoate + CO2 <=> (2S)-2-Isopropyl-3-oxosuccinate (R01652). Non-enzymatic.

Isoleucine biosynthesis, pyruvate => 2-oxobutanoate (module M00535, partly present)
Step 1: Pyruvate => (R)-2-Methylmalate. Reaction R07399. No gene is listed for this step.
Step 2: (R)-2-Methylmalate => 2-Methylmaleate. (R)-2-Methylmalate <=> 2-Methylmaleate + H2O (R03896, EC 4.2.1.35). Catalysed by 3-isopropylmalate/(R)-2-methylmalate dehydratase large subunit: A4V00_11975; 3-isopropylmalate/(R)-2-methylmalate dehydratase small subunit: A4V00_11955.
Step 3: 2-Methylmaleate => D-erythro-3-Methylmalate. 2-Methylmaleate + H2O <=> D-erythro-3-Methylmalate (R03898, EC 4.2.1.35). Catalysed by 3-isopropylmalate/(R)-2-methylmalate dehydratase large subunit: A4V00_11975; 3-isopropylmalate/(R)-2-methylmalate dehydratase small subunit: A4V00_11955.
Step 4: D-erythro-3-Methylmalate => 2-Oxobutanoate. 2-Oxobutanoate + CO2 + NADH + H+ <=> D-erythro-3-Methylmalate + NAD+ (R00994, EC 1.1.1.85). Catalysed by 3-isopropylmalate dehydrogenase: A4V00_11800.

Further reactions
  L-Threonine => 2-Oxobutanoate. L-Threonine <=> 2-Oxobutanoate + Ammonia (R00996, EC 4.3.1.19). Catalysed by threonine dehydratase: A4V00_04380.
  L-Leucine <=> 4-Methyl-2-oxopentanoate. L-Leucine + 2-Oxoglutarate <=> 4-Methyl-2-oxopentanoate + L-Glutamate (R01090, EC 2.6.1.42). Catalysed by branched-chain amino acid aminotransferase: A4V00_06390.

Modules complete in this genome
  Valine/isoleucine biosynthesis, pyruvate => valine / 2-oxobutanoate => isoleucine (M00019)
  Isoleucine biosynthesis, threonine => 2-oxobutanoate => isoleucine (M00570)
  Leucine biosynthesis, 2-oxoisovalerate => 2-oxoisocaproate (M00432)
